Folate biosynthesis - Flagellimonas maritima
KEGG pathway spon00790
Organism: Flagellimonas maritima (Prokaryotes > Bacteria > Bacteroidota > Flagellimonas)
Projected from a reference pathway through KEGG orthologs, so not all of it need apply to this organism.
Class: Metabolism > Metabolism of cofactors and vitamins

Tetrahydrofolate biosynthesis, GTP => THF (module M00126, partly present):
(1) GTP => Formamidopyrimidine nucleoside triphosphate. GTP + H2O <=> Formamidopyrimidine nucleoside triphosphate (R00428, EC 3.5.4.16). Catalysed by GTP cyclohydrolase IA: gch1 (HME9304_00553), HME9304_03021.
(2) Formamidopyrimidine nucleoside triphosphate => 2,5-Diaminopyrimidine nucleoside triphosphate. Formamidopyrimidine nucleoside triphosphate + H2O <=> 2,5-Diaminopyrimidine nucleoside triphosphate + Formate (R05046, EC 3.5.4.16). Catalysed by GTP cyclohydrolase IA: gch1, HME9304_03021.
(3) 2,5-Diaminopyrimidine nucleoside triphosphate <=> 2,5-Diamino-6-(5'-triphosphoryl-3',4'-trihydroxy-2'-oxopentyl)-amino-4-oxopyrimidine (R05048, EC 3.5.4.16). Catalysed by GTP cyclohydrolase IA: gch1, HME9304_03021.
(4) 2,5-Diamino-6-(5'-triphosphoryl-3',4'-trihydroxy-2'-oxopentyl)-amino-4-oxopyrimidine => 7,8-Dihydroneopterin 3'-triphosphate. 7,8-Dihydroneopterin 3'-triphosphate + H2O <=> 2,5-Diamino-6-(5'-triphosphoryl-3',4'-trihydroxy-2'-oxopentyl)-amino-4-oxopyrimidine (R04639, EC 3.5.4.16). Catalysed by GTP cyclohydrolase IA: gch1, HME9304_03021.
(5) 7,8-Dihydroneopterin 3'-triphosphate => Dihydroneopterin phosphate. Reaction R04638. No gene is listed for this step.
(6) Dihydroneopterin phosphate => 7,8-Dihydroneopterin. Reaction R04621. No gene is listed for this step.
Alternative to steps 5-6: 7,8-Dihydroneopterin 3'-triphosphate => 7,8-Dihydroneopterin. 7,8-Dihydroneopterin 3'-triphosphate + 3 H2O <=> 7,8-Dihydroneopterin + 3 Orthophosphate (R04620, EC 3.1.3.1). Catalysed by alkaline phosphatase D: phoD (HME9304_00317).
(7) 7,8-Dihydroneopterin => 6-(Hydroxymethyl)-7,8-dihydropterin. 7,8-Dihydroneopterin <=> Glycolaldehyde + 6-(Hydroxymethyl)-7,8-dihydropterin (R03504, EC 4.1.2.25). Catalysed by 7,8-dihydroneopterin aldolase/epimerase/oxygenase: folB (HME9304_01506).
(8) 6-(Hydroxymethyl)-7,8-dihydropterin => 6-Hydroxymethyl-7,8-dihydropterin diphosphate. Reaction R03503. No gene is listed for this step.
(9) From the product of step 7: 6-(Hydroxymethyl)-7,8-dihydropterin => Dihydropteroate. 6-(Hydroxymethyl)-7,8-dihydropterin + 4-Aminobenzoate <=> Dihydropteroate + H2O (R03066, EC 2.5.1.15). Catalysed by dihydropteroate synthase: folP (HME9304_00532).
(10) From the product of step 8: 6-Hydroxymethyl-7,8-dihydropterin diphosphate => Dihydropteroate. 6-Hydroxymethyl-7,8-dihydropterin diphosphate + 4-Aminobenzoate <=> Diphosphate + Dihydropteroate (R03067, EC 2.5.1.15). Catalysed by dihydropteroate synthase: folP.
(11) Dihydropteroate => Dihydrofolate. ATP + Dihydropteroate + L-Glutamate <=> ADP + Orthophosphate + Dihydrofolate (R02237, EC 6.3.2.12, 6.3.2.17). Catalysed by dihydrofolate synthase / folylpolyglutamate synthase: folC (HME9304_00880).
(12) Dihydrofolate <=> Tetrahydrofolate. Tetrahydrofolate + NAD+ <=> Dihydrofolate + NADH + H+ (R00936, EC 1.5.1.3). Catalysed by dihydrofolate reductase: folA (HME9304_02213). Alternatively: Tetrahydrofolate + NADP+ <=> Dihydrofolate + NADPH + H+ (R00939, EC 1.5.1.3). Catalysed by dihydrofolate reductase: folA.

PreQ1 biosynthesis, GTP => 7-Aminomethyl-7-deazaguanine (module M00988, partly present):
(1) GTP => Formamidopyrimidine nucleoside triphosphate. Reaction R00428 (gch1, HME9304_03021), as in step 1 of module M00126.
(2) Formamidopyrimidine nucleoside triphosphate => 2,5-Diaminopyrimidine nucleoside triphosphate. Reaction R05046 (gch1, HME9304_03021), as in step 2 of module M00126.
(3) 2,5-Diaminopyrimidine nucleoside triphosphate => 2,5-Diamino-6-(5'-triphosphoryl-3',4'-trihydroxy-2'-oxopentyl)-amino-4-oxopyrimidine. Reaction R05048 (gch1, HME9304_03021), as in step 3 of module M00126.
(4) 2,5-Diamino-6-(5'-triphosphoryl-3',4'-trihydroxy-2'-oxopentyl)-amino-4-oxopyrimidine => 7,8-Dihydroneopterin 3'-triphosphate. Reaction R04639 (gch1, HME9304_03021), as in step 4 of module M00126.
(5) 7,8-Dihydroneopterin 3'-triphosphate => 6-Carboxy-5,6,7,8-tetrahydropterin. 7,8-Dihydroneopterin 3'-triphosphate + H2O <=> 6-Carboxy-5,6,7,8-tetrahydropterin + Acetaldehyde + Triphosphate (R09959, EC 4.1.2.50). Catalysed by 6-pyruvoyltetrahydropterin/6-carboxytetrahydropterin synthase: queD (HME9304_00870), HME9304_02498.
(6) 6-Carboxy-5,6,7,8-tetrahydropterin => 7-Carboxy-7-carbaguanine. 6-Carboxy-5,6,7,8-tetrahydropterin <=> 7-Carboxy-7-carbaguanine + Ammonia (R10002, EC 4.3.99.3). Catalysed by 7-carboxy-7-deazaguanine synthase: queE (HME9304_00746).
(7) 7-Carboxy-7-carbaguanine => 7-Cyano-7-carbaguanine. Reaction R09978. No gene is listed for this step.
(8) 7-Cyano-7-carbaguanine => 7-Aminomethyl-7-carbaguanine. Reaction R07605. No gene is listed for this step.

Molybdenum cofactor biosynthesis, GTP => molybdenum cofactor (module M00880, partly present):
(1) GTP => (8S)-3',8-Cyclo-7,8-dihydroguanosine 5'-triphosphate. GTP + S-Adenosyl-L-methionine + Reduced acceptor <=> (8S)-3',8-Cyclo-7,8-dihydroguanosine 5'-triphosphate + 5'-Deoxyadenosine + L-Methionine + Acceptor (R09394, EC 4.1.99.22). Catalysed by GTP 3',8-cyclase: HME9304_03118.
(2) (8S)-3',8-Cyclo-7,8-dihydroguanosine 5'-triphosphate => Precursor Z. (8S)-3',8-Cyclo-7,8-dihydroguanosine 5'-triphosphate + H2O <=> Precursor Z + Diphosphate (R11372, EC 4.6.1.17). Catalysed by cyclic pyranopterin monophosphate synthase: moaC (HME9304_01844).
(3) Precursor Z => Molybdopterin. Precursor Z + 2 Thiocarboxy-[sulfur-carrier protein] <=> Molybdopterin + 2 Sulfur-carrier protein (R09395, EC 2.8.1.12). Catalysed by molybdopterin synthase catalytic subunit: moaE (HME9304_01843).
(4) Molybdopterin => Adenylated molybdopterin. Reaction R09726. No gene is listed for this step.
(5) Adenylated molybdopterin => Molybdoenzyme molybdenum cofactor. Adenylated molybdopterin + Molybdate <=> Molybdoenzyme molybdenum cofactor + AMP + H2O (R09735, EC 2.10.1.1). Catalysed by molybdopterin molybdotransferase: moeA (HME9304_03121).

Further reactions:
GTP => 2,5-Diamino-6-(5-phospho-D-ribosylamino)pyrimidin-4(3H)-one. GTP + 4 H2O <=> Formate + 2,5-Diamino-6-(5-phospho-D-ribosylamino)pyrimidin-4(3H)-one + 2 Orthophosphate (R00425, EC 3.5.4.25). Catalysed by 3,4-dihydroxy 2-butanone 4-phosphate synthase / GTP cyclohydrolase II: HME9304_03324.
7,8-Dihydroneopterin 3'-triphosphate => 6-Pyruvoyltetrahydropterin. 7,8-Dihydroneopterin 3'-triphosphate <=> 6-Pyruvoyltetrahydropterin + Triphosphate (R04286, EC 4.2.3.12). Catalysed by 6-pyruvoyltetrahydropterin/6-carboxytetrahydropterin synthase: queD, HME9304_02498.
7,8-Dihydroneopterin => 7,8-Dihydroxanthopterin. 7,8-Dihydroneopterin + Oxygen <=> 7,8-Dihydroxanthopterin + Formate + Glycolaldehyde (R11037, EC 1.13.11.81). Catalysed by 7,8-dihydroneopterin aldolase/epimerase/oxygenase: folB.
7,8-Dihydroneopterin <=> 7,8-Dihydromonapterin (R11073, EC 5.1.99.8). Catalysed by 7,8-dihydroneopterin aldolase/epimerase/oxygenase: folB.
Dihydrofolate <=> Folate. Dihydrofolate + NAD+ <=> Folate + NADH + H+ (R02235, EC 1.5.1.3). Catalysed by dihydrofolate reductase: folA.
Folate => Tetrahydrofolate. Tetrahydrofolate + 2 NAD+ <=> Folate + 2 NADH + 2 H+ (R00937, EC 1.5.1.3). Catalysed by dihydrofolate reductase: folA.
Tetrahydrofolate <=> THF-L-glutamate. ATP + Tetrahydrofolate + L-Glutamate <=> ADP + Orthophosphate + THF-L-glutamate (R00942, EC 6.3.2.17). Catalysed by dihydrofolate synthase / folylpolyglutamate synthase: folC.
Folate => Tetrahydrofolate. Tetrahydrofolate + 2 NADP+ <=> Folate + 2 NADPH + 2 H+ (R00940, EC 1.5.1.3). Catalysed by dihydrofolate reductase: folA.
Dihydrofolate <=> Folate. Dihydrofolate + NADP+ <=> Folate + NADPH + H+ (R02236, EC 1.5.1.3). Catalysed by dihydrofolate reductase: folA.
Tetrahydrobiopterin => 4a-Hydroxytetrahydrobiopterin. L-Phenylalanine + Tetrahydrobiopterin + Oxygen <=> L-Tyrosine + 4a-Hydroxytetrahydrobiopterin (R07211, EC 1.14.16.1). Catalysed by phenylalanine-4-hydroxylase: phhA (HME9304_00933).
4a-Hydroxytetrahydrobiopterin => Dihydrobiopterin. 4a-Hydroxytetrahydrobiopterin <=> Dihydrobiopterin + H2O (R04734, EC 4.2.1.96). Catalysed by 4a-hydroxytetrahydrobiopterin dehydratase: pcbD (HME9304_02756).
7,8-Dihydrobiopterin => Tetrahydrobiopterin. Tetrahydrobiopterin + NADP+ <=> 7,8-Dihydrobiopterin + NADPH + H+ (R11765, EC 1.5.1.3). Catalysed by dihydrofolate reductase: folA.
Molybdoenzyme molybdenum cofactor => Guanylyl molybdenum cofactor. Molybdoenzyme molybdenum cofactor + GTP <=> Guanylyl molybdenum cofactor + Diphosphate (R11581, EC 2.7.7.77). Catalysed by molybdenum cofactor guanylyltransferase: HME9304_03119.
Molybdoenzyme molybdenum cofactor => Cytidylyl molybdenum cofactor. Molybdoenzyme molybdenum cofactor + CTP <=> Cytidylyl molybdenum cofactor + Diphosphate (R11582, EC 2.7.7.76). Catalysed by molybdenum cofactor cytidylyltransferase: mocA (HME9304_03123).
Chorismate => 4-Amino-4-deoxychorismate. Chorismate + L-Glutamine <=> 4-Amino-4-deoxychorismate + L-Glutamate (R01716, EC 2.6.1.85). Catalysed by para-aminobenzoate synthetase component I: pabB (HME9304_03311).
THF-polyglutamate <=> THF-polyglutamate. ATP + THF-polyglutamate(n) + L-Glutamate <=> ADP + Orthophosphate + THF-polyglutamate(n+1) (R04241, EC 6.3.2.17). Catalysed by dihydrofolate synthase / folylpolyglutamate synthase: folC.

Compounds on the reference map, across all species:
GTP; Tetrahydrofolate; 5-Phospho-alpha-D-ribose 1-diphosphate; 4-Hydroxybenzoate; Chorismate; Glycolaldehyde; Dihydrobiopterin; Tetrahydrobiopterin; Dihydrofolate; Folate; 4-Aminobenzoate; Sepiapterin; Dihydropteroate; 5,6,7,8-Tetrahydromethanopterin; 6-(Hydroxymethyl)-7,8-dihydropterin; 2,5-Diamino-6-(5-phospho-D-ribosylamino)pyrimidin-4(3H)-one; Pyrimidodiazepine; 7,8-Dihydrobiopterin; THF-polyglutamate; 6-Pyruvoyltetrahydropterin; 6-Lactoyl-5,6,7,8-tetrahydropterin; 6-Hydroxymethyl-7,8-dihydropterin diphosphate; 7,8-Dihydroneopterin; 7,8-Dihydroneopterin 3'-triphosphate; Formamidopyrimidine nucleoside triphosphate; 2,5-Diaminopyrimidine nucleoside triphosphate; Molybdopterin; Dihydroneopterin phosphate; Neopterin; 7,8-Dihydromethanopterin; 2,5-Diamino-6-(5'-triphosphoryl-3',4'-trihydroxy-2'-oxopentyl)-amino-4-oxopyrimidine; Biopterin; THF-L-glutamate; 4-Amino-4-deoxychorismate; 4a-Hydroxytetrahydrobiopterin; 7-Cyano-7-carbaguanine; 7-Aminomethyl-7-carbaguanine; Molybdoenzyme molybdenum cofactor; Precursor Z; Tetrahydrosarcinapterin; Adenylated molybdopterin; Guanylyl molybdenum cofactor; 6-Carboxy-5,6,7,8-tetrahydropterin; 7-Carboxy-7-carbaguanine; L-threo-Tetrahydrobiopterin; 4-(beta-D-Ribofuranosyl)aniline 5'-phosphate; N-[(7,8-Dihydropterin-6-yl)methyl]-4-(beta-D-ribofuranosyl)aniline 5'-phosphate; 7,8-Dihydroneopterin 2'-phosphate; 7,8-Dihydroneopterin 2',3'-cyclic phosphate; 5,6,7,8-Tetrahydromonapterin; 7,8-Dihydromonapterin; 7,8-Dihydroxanthopterin; 7,8-Dihydromonapterin 3'-triphosphate; 4-(beta-D-Ribofuranosyl)phenol 5'-phosphate; (8S)-3',8-Cyclo-7,8-dihydroguanosine 5'-triphosphate; Cytidylyl molybdenum cofactor; Thio-molybdenum cofactor; 6-(1'-Hydroxy-2'-oxopropyl)-tetrahydropterin

Related pathways:
Purine metabolism; Benzoate degradation; Phenylalanine, tyrosine and tryptophan biosynthesis; One carbon pool by folate; Methane metabolism
